A KEGG organism pathway
Organism: Symmachiella dynata (Prokaryotes > Bacteria > Planctomycetota > Symmachiella)
Genes are placed on KEGG's reference pathway by orthology. The organism may not use every step.

[Reaction sequence 1]
1. L-Aspartate => 4-Phospho-L-aspartate. ATP + L-Aspartate <=> ADP + 4-Phospho-L-aspartate (R00480, EC 2.7.2.4). Catalysed by aspartate kinase: lysC (Mal52_28620).
2. 4-Phospho-L-aspartate => L-Aspartate 4-semialdehyde. L-Aspartate 4-semialdehyde + Orthophosphate + NADP+ <=> 4-Phospho-L-aspartate + NADPH + H+ (R02291, EC 1.2.1.11). Catalysed by aspartate-semialdehyde dehydrogenase: asd2 (Mal52_17610).
3. L-Aspartate 4-semialdehyde => L-2,4-Diaminobutanoate. L-Glutamate + L-Aspartate 4-semialdehyde <=> 2-Oxoglutarate + L-2,4-Diaminobutanoate (R06977, EC 2.6.1.76). Catalysed by diaminobutyrate-2-oxoglutarate transaminase: ectB (Mal52_58540).
4. L-2,4-Diaminobutanoate => N(gamma)-Acetyldiaminobutyrate. L-2,4-Diaminobutanoate + Acetyl-CoA <=> N(gamma)-Acetyldiaminobutyrate + CoA (R06978, EC 2.3.1.178). Catalysed by L-2,4-diaminobutyric acid acetyltransferase: ectA (Mal52_58530).
5. N(gamma)-Acetyldiaminobutyrate => Ectoine. N(gamma)-Acetyldiaminobutyrate <=> H2O + Ectoine (R06979, EC 4.2.1.108). Catalysed by L-ectoine synthase: ectC (Mal52_58550).

[Reaction sequence 2]
1. 3-Phospho-D-glycerate <=> 3-Phosphonooxypyruvate. 3-Phospho-D-glycerate + NAD+ <=> 3-Phosphonooxypyruvate + NADH + H+ (R01513, EC 1.1.1.95). Catalysed by D-3-phosphoglycerate dehydrogenase / 2-oxoglutarate reductase: serA (Mal52_04300), vanH (Mal52_57520).
2. 3-Phosphonooxypyruvate <=> O-Phospho-L-serine. O-Phospho-L-serine + 2-Oxoglutarate <=> 3-Phosphonooxypyruvate + L-Glutamate (R04173, EC 2.6.1.52). Catalysed by phosphoserine aminotransferase: serC (Mal52_22980).
3. O-Phospho-L-serine => L-Serine. O-Phospho-L-serine + H2O <=> L-Serine + Orthophosphate (R00582, EC 3.1.3.3). Catalysed by phosphoserine phosphatase: pspA_1 (Mal52_22070).

[Reaction sequence 3]
1. Glycine + Lipoylprotein <=> [Protein]-S8-aminomethyldihydrolipoyllysine + CO2 (R03425, EC 1.4.4.2). Catalysed by glycine cleavage system P protein (glycine dehydrogenase) subunit 1: gcvPA (Mal52_26220); glycine cleavage system P protein (glycine dehydrogenase) subunit 2: gcvPB (Mal52_26230).
2. [Protein]-S8-aminomethyldihydrolipoyllysine + Tetrahydrofolate <=> Dihydrolipoylprotein + 5,10-Methylenetetrahydrofolate + Ammonia (R04125, EC 2.1.2.10). Catalysed by glycine cleavage system T protein (aminomethyltransferase): gcvT_1 (Mal52_23680).
3. Dihydrolipoylprotein => Lipoylprotein. Dihydrolipoylprotein + NAD+ <=> Lipoylprotein + NADH + H+ (R03815, EC 1.8.1.4). Catalysed by dihydrolipoyl dehydrogenase: lpd (Mal52_17230), lpdA (Mal52_33730).
4. From the substrate of step 2: Glycine + Tetrahydrofolate => Ammonia + 5,10-Methylenetetrahydrofolate. Glycine + Tetrahydrofolate + NAD+ <=> 5,10-Methylenetetrahydrofolate + Ammonia + CO2 + NADH + H+ (R01221, EC 1.4.1.27). Catalysed by glycine cleavage system P protein (glycine dehydrogenase) subunit 1: gcvPA; glycine cleavage system P protein (glycine dehydrogenase) subunit 2: gcvPB; dihydrolipoyl dehydrogenase: lpd, lpdA; glycine cleavage system T protein (aminomethyltransferase): gcvT_1; glycine cleavage system H protein: gcvH_1 (Mal52_26210), gcvH_2 (Mal52_49200).

[Reaction sequence 4 (genes listed for only part of it)]
1. L-Aspartate => 4-Phospho-L-aspartate. Reaction R00480 (lysC), as in step 1 of reaction sequence 1.
2. 4-Phospho-L-aspartate => L-Aspartate 4-semialdehyde. Reaction R02291 (asd2), as in step 2 of reaction sequence 1.
3. L-Aspartate 4-semialdehyde <=> L-Homoserine. L-Homoserine + NAD+ <=> L-Aspartate 4-semialdehyde + NADH + H+ (R01773, EC 1.1.1.3). Catalysed by homoserine dehydrogenase: hom (Mal52_06680). Alternatively: L-Homoserine + NADP+ <=> L-Aspartate 4-semialdehyde + NADPH + H+ (R01775, EC 1.1.1.3). Catalysed by homoserine dehydrogenase: hom.
4. L-Homoserine => O-Phospho-L-homoserine. Reaction R01771. No gene is listed for this step.
5. O-Phospho-L-homoserine => L-Threonine. O-Phospho-L-homoserine + H2O <=> L-Threonine + Orthophosphate (R01466, EC 4.2.3.1). Catalysed by threonine synthase: thrC_1 (Mal52_02410), thrC_2 (Mal52_02420).

[Reaction sequence 5 (genes listed for only part of it)]
1. Betaine => N,N-Dimethylglycine. Reaction R13016. No gene is listed for this step.
2. N,N-Dimethylglycine => Sarcosine. Reaction R01564 or R01565 or R13028. No gene is listed for this step.
3. Sarcosine => Glycine. Sarcosine + H2O + Oxygen <=> Glycine + Formaldehyde + Hydrogen peroxide (R00610, EC 1.5.3.1). Catalysed by sarcosine oxidase: soxA (Mal52_18530).
4. Glycine <=> L-Serine. 5,10-Methylenetetrahydrofolate + Glycine + H2O <=> Tetrahydrofolate + L-Serine (R00945, EC 2.1.2.1). Catalysed by glycine hydroxymethyltransferase: glyA (Mal52_20360).
5. L-Serine => Pyruvate. L-Serine <=> Pyruvate + Ammonia (R00220, EC 4.3.1.19). Catalysed by threonine dehydratase: tdcB_1 (Mal52_05620).

[Further reactions]
* L-2,4-Diaminobutanoate => 1,3-Diaminopropane. L-2,4-Diaminobutanoate <=> 1,3-Diaminopropane + CO2 (R07650, EC 4.1.1.86). Catalysed by L-2,4-diaminobutyrate decarboxylase: ddc (Mal52_04210).
* L-Threonine <=> Glycine. L-Threonine <=> Glycine + Acetaldehyde (R00751, EC 4.1.2.48). Catalysed by threonine aldolase: ltaA (Mal52_28450).
* Glycine <=> L-2-Amino-3-oxobutanoic acid. Acetyl-CoA + Glycine <=> CoA + L-2-Amino-3-oxobutanoic acid (R00371, EC 2.3.1.29). Catalysed by glycine C-acetyltransferase: kbl (Mal52_06360).
* Glycine <=> Glyoxylate. Glycine + 2-Oxoglutarate <=> Glyoxylate + L-Glutamate (R00372, EC 2.6.1.44). Catalysed by alanine-glyoxylate transaminase / serine-glyoxylate transaminase / serine-pyruvate transaminase: pucG (Mal52_08520).
* Glycine <=> L-Allothreonine. L-Allothreonine <=> Glycine + Acetaldehyde (R06171, EC 4.1.2.48). Catalysed by threonine aldolase: ltaA.
* L-Threonine => 2-Oxobutanoate. L-Threonine <=> 2-Oxobutanoate + Ammonia (R00996, EC 4.3.1.19). Catalysed by threonine dehydratase: tdcB_1.
* L-Threonine => L-2-Amino-3-oxobutanoic acid. L-Threonine + NAD+ <=> L-2-Amino-3-oxobutanoic acid + NADH + H+ (R01465, EC 1.1.1.103). Catalysed by threonine 3-dehydrogenase: tdh (Mal52_06370).
* L-Serine <=> Hydroxypyruvate. L-Serine + Pyruvate <=> Hydroxypyruvate + L-Alanine (R00585, EC 2.6.1.51). Catalysed by alanine-glyoxylate transaminase / serine-glyoxylate transaminase / serine-pyruvate transaminase: pucG.
* L-Serine <=> Glycine. L-Serine + Glyoxylate <=> Hydroxypyruvate + Glycine (R00588, EC 2.6.1.45). Catalysed by alanine-glyoxylate transaminase / serine-glyoxylate transaminase / serine-pyruvate transaminase: pucG.
* L-Serine => L-Tryptophan. L-Serine + Indoleglycerol phosphate <=> L-Tryptophan + D-Glyceraldehyde 3-phosphate + H2O (R02722, EC 4.2.1.20). Catalysed by tryptophan synthase alpha chain: trpA (Mal52_05430); tryptophan synthase beta chain: trpB (Mal52_59340).
* D-Glycerate => 2-Phospho-D-glycerate. D-Glycerate + ATP <=> 2-Phospho-D-glycerate + ADP (R08572, EC 2.7.1.165). Catalysed by glycerate 2-kinase: ttuD (Mal52_39230).
* 2-Phospho-D-glycerate <=> 3-Phospho-D-glycerate (R01518, EC 5.4.2.11). Catalysed by 2,3-bisphosphoglycerate-dependent phosphoglycerate mutase: gpmA (Mal52_45580).

This pathway is Glycine, serine and threonine metabolism - Symmachiella dynata.
KEGG pathway sdyn00260
Class: Metabolism > Amino acid metabolism

[Modules complete in this genome]
* Serine biosynthesis, glycerate-3P => serine (M00020)
* Ectoine biosynthesis, aspartate => ectoine (M00033)
* Glycine cleavage system (M00621)
